Hexose metabolism in Furculomyces boomerangus

Class: Carbohydrate metabolism. Proteins placed by automatic annotation (unreviewed entries).

Member: aldose 1-epimerase (EC 5.1.3.3). Genes: BB559_004424 (A0A2T9YEQ2)
  alpha-D-glucose = beta-D-glucose [RHEA:10264]
